Organism: Drosophila melanogaster

Inferred computationally, by protein orthology, from the curated human pathway; names of forms and residue numbers follow that pathway's proteins.

Steps (the source gives no order):

Step 1. FKBP1A binds tacrolimus
Equation: Fkbp12 + FK506 => FKBP1A:tacrolimus
Compartment: cytosol
Where:
  FK506 = tacrolimus [Guide to Pharmacology:6784]
  FKBP1A:tacrolimus = complex of Fkbp12, FK506
Evidence (PubMed): 1715244, 30294901, 2445721

Step 2. Calcineurin binds NFATC1,2,3
Equation: Calcineurin (CaN) + phospho-NFAT(1-943) {O-phospho-L-serine at 175, O-phospho-L-serine at 176, O-phospho-L-serine at 178, O-phospho-L-serine at 179, O-phospho-L-serine at 181, O-phospho-L-serine at 233, O-phospho-L-serine at 237, O-phospho-L-serine at 241, O-phospho-L-serine at 278, O-phospho-L-serine at 286, O-phospho-L-serine at 290, O-phospho-L-serine at 257} + CALM1:4xCa2+ + 4 Ca2+ => Calcineurin:p-NFATC1,2,3
Compartment: cytosol
Where:
  Calcineurin (CaN) = complex of PPP3R1 (CanB2), PPP3CA,B:Fe3+:Zn2+
  PPP3CA,B:Fe3+:Zn2+ = complex of Fe3+, PPP3CA,B, Zn2+
  PPP3CA,B = any of Homologues of PPP3CB, PPP3CA (CanA-14F)
  Homologues of PPP3CB = any of PPP3CB (CanA1), PPP3CB (Pp2B-14D), PPP3CB (CanA-14F)
  CALM1:4xCa2+ = complex of Homologues of CALM1, 4 Ca2+
  Homologues of CALM1 = any of CALM1 (TpnC41C), CALM1 (TpnC47D), CALM1 (TpnC73F), azot, TpnC4, CALM1 (CG31960), TpnC25D
  Calcineurin:p-NFATC1,2,3 = complex of Calcineurin:Calmodulin (CaN:CaM), phospho-NFAT(1-943) {O-phospho-L-serine at 175, O-phospho-L-serine at 176, O-phospho-L-serine at 178, O-phospho-L-serine at 179, O-phospho-L-serine at 181, O-phospho-L-serine at 233, O-phospho-L-serine at 237, O-phospho-L-serine at 241, O-phospho-L-serine at 278, O-phospho-L-serine at 286, O-phospho-L-serine at 290, O-phospho-L-serine at 257}
  Calcineurin:Calmodulin (CaN:CaM) = complex of PPP3CA,B:Calmodulin, Calcineurin alpha regulatory subunit:Calcium
  PPP3CA,B:Calmodulin = complex of PPP3CA,B:Fe3+:Zn2+, CALM1:4xCa2+
  Calcineurin alpha regulatory subunit:Calcium = complex of PPP3R1 (CanB2), 4 Ca2+
Evidence (PubMed): 8799126, 8631904, 8576111, 10860980, 9727000

Genes (13): CG31960, CanA-14F, CanA1, CanB2, Fkbp12, NFAT, Pp2B-14D, TpnC25D, TpnC4, TpnC41C, TpnC47D, TpnC73F, azot

These steps make up the pathway: Calcineurin activates NFAT
Reactome R-DME-2025928

Part of: Downstream signaling events of B Cell Receptor (BCR)

Evidence (PubMed): 16951543, 17572487